Organism: Alkalicella caledoniensis. Proteins placed by automatic annotation (unreviewed entries).

Sub-pathway: D-fructose 6-phosphate from N-acetylneuraminate
Step 5 of 5: glucosamine-6-phosphate deaminase (EC 3.5.99.6). Genes: nagB (HYG86_11280, A0A7G9W9E2)
  alpha-D-glucosamine 6-phosphate + H2O = beta-D-fructose 6-phosphate + NH4(+) [RHEA:12172]

Pathway: N-acetylneuraminate degradation (amino-sugar metabolism) in Alkalicella caledoniensis.
